Dimethylallyl diphosphate biosynthesis in Candidatus Methylopumilus turicensis

Class: Isoprenoid biosynthesis. Proteins placed by automatic annotation (unreviewed entries).

Sub-pathway: dimethylallyl diphosphate from (2E)-4-hydroxy-3-methylbutenyl diphosphate
Step 1 of 1: 4-hydroxy-3-methylbut-2-enyl diphosphate reductase (EC 1.17.7.4). Genes: ispH (BN1209_1684, A0A0B7J051)
  dimethylallyl diphosphate + 2 oxidized [2Fe-2S]-[ferredoxin] + H2O = (2E)-4-hydroxy-3-methylbut-2-enyl diphosphate + 2 reduced [2Fe-2S]-[ferredoxin] + 2 H(+) [RHEA:24825]
  isopentenyl diphosphate + 2 oxidized [2Fe-2S]-[ferredoxin] + H2O = (2E)-4-hydroxy-3-methylbut-2-enyl diphosphate + 2 reduced [2Fe-2S]-[ferredoxin] + 2 H(+) [RHEA:24488]
